Protein lipoylation via exogenous pathway in Bacteroides fragilis NCTC 9343

Class: Protein modification. Proteins placed by automatic annotation (unreviewed entries).

Other members. Genes: lplA (BF9343_1552, A0A380YX12)
